AMP biosynthesis via salvage pathway in Photobacterium malacitanum

Class: Purine metabolism. Proteins placed by automatic annotation (unreviewed entries).

Sub-pathway: AMP from ADP
Step 1 of 1: adenylate kinase (EC 2.7.4.3). Genes: adk (PMAL9190_00805, A0A1Y6M8X5)
  AMP + ATP = 2 ADP [RHEA:12973]

Sub-pathway: AMP from adenine
Step 1 of 1: adenine phosphoribosyltransferase (EC 2.4.2.7). Genes: apt (PMAL9190_00812, A0A1Y6M8W1)
  AMP + diphosphate = 5-phospho-alpha-D-ribose 1-diphosphate + adenine [RHEA:16609]
